Pyridoxal 5'-phosphate salvage in Streptoalloteichus hindustanus

Class: Cofactor metabolism. Proteins placed by automatic annotation (unreviewed entries).

Sub-pathway: pyridoxal 5'-phosphate from pyridoxine 5'-phosphate
Step 1 of 1: pyridoxal 5'-phosphate synthase (EC 1.4.3.5). Genes: pdxH (SAMN05444320_11872, A0A1M5PIU4)
  pyridoxine 5'-phosphate + O2 = pyridoxal 5'-phosphate + H2O2 [RHEA:15149]
  pyridoxamine 5'-phosphate + O2 + H2O = pyridoxal 5'-phosphate + H2O2 + NH4(+) [RHEA:15817]
